GMP biosynthesis in Muricaecibacterium torontonense

Class: Purine metabolism. Proteins placed by automatic annotation (unreviewed entries).

Sub-pathway: GMP from XMP (L-Gln route)
Step 1 of 1: GMP synthase (glutamine-hydrolyzing) (EC 6.3.5.2). Genes: guaA (E5334_03745, A0A4S2F0Y5)
  XMP + L-glutamine + ATP + H2O = GMP + L-glutamate + AMP + diphosphate + 2 H(+) [RHEA:11680]
